Fructose catabolism

Organism: Gallus gallus
Source: Reactome R-GGA-70350; GO: obsolete fructose catabolic process to hydroxyacetone phosphate and glyceraldehyde-3-phosphate (GO:0061624)

Inferred computationally, by protein orthology, from the curated human pathway; names of forms and residue numbers follow that pathway's proteins.

Parent pathway: Fructose metabolism

References, PMID: 5823111, 8213607

Steps in order:

Reaction 1: ALDOB tetramer cleaves Fru-1-P to GA and DHAP
Reaction: beta-D-Fru 1-P -> GA + DHAP
Takes place in: cytosol
Enzyme or catalyst: ALDOB tetramer, fructose-1-phosphate aldolase activity
Where:
  beta-D-Fru 1-P = beta-D-fructofuranose 1-phosphate(2-)
  GA = D-glyceraldehyde
  DHAP = glycerone phosphate(2-)
  ALDOB tetramer = complex of 4 ALDOB
References, PMID: 13093749, 9610797, 5777313, 5353106, 805723, 11679716, 8535439
Followed by: step 4, step 2
Leads on, in another pathway, to: TPI1 dimer isomerizes DHAP to GA3P (in Glycolysis)

Reaction 2: ALDH1A1 oxidises GA to DGA
Reaction: NAD + GA + H2O -> NADH + 2 H+ + DGA
Takes place in: cytosol
Enzyme or catalyst: ALDH1A1 tetramer, aldehyde dehydrogenase (NAD+) activity (EC 1.2.1.3)
Where:
  DGA = D-glycerate
  ALDH1A1 tetramer = complex of 4 ALDH1A1
References, PMID: 23444097
Followed by: step 3

Reaction 3: GLYCTK phosphorylates DGA to 3PDGA
Reaction: ATP + DGA -> ADP + H+ + 3PDGA
Takes place in: cytosol
Enzyme or catalyst: GLYCTK, glycerate kinase activity (EC 2.7.1.31)
Where:
  3PDGA = 3-phosphonato-D-glycerate(3-)
References, PMID: 16753811, 2537226, 20949620

Reaction 4: ATP + D-glyceraldehyde => ADP + D-glyceraldehyde 3-phosphate
Reaction: GA + ATP -> ADP + GA3P
Takes place in: cytosol
Enzyme or catalyst: TKFC:2Mg2+ dimer, triokinase activity (EC 2.7.1.28)
Where:
  GA3P = D-glyceraldehyde 3-phosphate(2-)
  TKFC:2Mg2+ dimer = complex of 4 Mg2+, 2 TKFC
References, PMID: 13093749, 22098443, 24569995, 4688871, 16289032, 24289155
Leads on, in another pathway, to: GADPH tetramer dehydrogenates GA3P (in Glycolysis)

Members (4): ALDH1A1, ALDOB, GLYCTK, TKFC